KBase model GCF_000970325.1: Lysine biosynthesis
Organism: Methanococcoides methylutens MM1
5 reactions and 1 gene.
The model file names no subsystems; reactions are grouped by the subsystem or pathway that their identifiers have in BiGG, VMH, KEGG or MetaCyc, so a group may be only a fragment of its pathway.

1. rxn03012, EC 3.5.99.-
   L-2-Amino-6-oxopimelate => H2O + H+ + tetrahydrodipicolinate  (cytosol)

2. meso-2,6-diaminoheptanedioate carboxy-lyase (L-lysine-forming), EC 4.1.1.20
   H+ + meso-2,6-Diaminopimelate => CO2 + L-Lysine  (cytosol)
   Genes: MCMEM_RS06900

3. UDP-N-acetylmuramoyl-L-alanyl-D-glutamate:(L)-meso-2,6-diaminoheptanedioate gamma-ligase (ADP-forming), EC 6.3.2.13
   ATP + meso-2,6-Diaminopimelate + UDP-N-acetylmuramoyl-L-alanyl-D-glutamate => ADP + Phosphate + H+ + UDP-N-acetylmuramoyl-L-alanyl-D-gamma-glutamyl-meso-2-6-diaminopimelate  (cytosol)

4. UDP-N-acetylmuramoyl-L-alanyl-D-glutamyl-meso-2,6-diaminoheptanedioate:D-alanyl-D-alanine ligase(ADP-forming), EC 6.3.2.10, 6.3.2.15
   ATP + Ala-Ala + UDP-N-acetylmuramoyl-L-alanyl-D-gamma-glutamyl-meso-2-6-diaminopimelate => ADP + Phosphate + H+ + UDP-N-acetylmuramoyl-L-alanyl-D-glutamyl-6-carboxy-L-lysyl-D-alanyl- D-alanine  (cytosol)

5. 2,3,4,5-Tetrahydrodipicolinate:NADP+ oxidoreductase, EC 1.3.1.26
   NADPH + H+ + Dihydrodipicolinate => NADP + tetrahydrodipicolinate  (cytosol)